Organism: Homo sapiens

Predicted complexes listed under this subunit:
1. WNT5B, [this subunit] [hu.MAP3]
2. WNT5B, [this subunit], CILK1 [hu.MAP3]

Subunit: TMEM45A